# Th17 cell differentiation - Mustela putorius furo (domestic ferret)
KEGG pathway mpuf04659
Organism: Mustela putorius furo (domestic ferret) (Eukaryotes > Animals > Mammals > Carnivora)
Derived from the reference map by orthology, which does not show that the pathway is active here.
Class: Organismal Systems > Immune system

Interleukin (IL)-17-producing helper T (Th17) cells serve as a subset of CD4+ T cells involved in epithelial cell- and neutrophil mediated immune responses against extracellular microbes and in the pathogenesis of autoimmune diseases. In vivo, Th17 differentiation requires antigen presentation and co-stimulation, and activation of antigen presenting-cells (APCs) to produce TGF-beta, IL-6, IL-1, IL-23 and IL-21. This initial activation results in the activation and up-regulation of STAT3, ROR(gamma)t and other transcriptional factors in CD4+ T cells, which bind to the promoter regions of the IL-17, IL-21 and IL-22 genes and induce IL-17, IL-21 and IL-22. In contrast, the differentiation of Th17 cells and their IL-17 expression are negatively regulated by IL-2, Th2 cytokine IL-4, IL-27 and Th1 cytokine IFN-gamma through STAT5, STAT6 and STAT1 activation, respectively. Retinoid acid and the combination of IL-2 and TGF-beta upregulate Foxp3, which also downregulates cytokines like IL-17 and IL-21. The inhibition of Th17 differentiation may serve as a protective strategy to 'fine-tune' the expression IL-17 so it does not cause excessive inflammation. Thus, balanced differentiation of Th cells is crucial for immunity and host protection.

Interactions and regulation (reference wiring, genes placed by orthology):
IL1B activates IL1R1/IL1RAP.
IL1R1/IL1RAP indirectly activates MAPK14 group (MAPK14, MAPK13, MAPK12, MAPK11) and MTOR.
MTOR indirectly induces expression of IRF4/101672778 [IRF4], RORC and RORA.
MAPK14 group indirectly induces expression of IRF4/101672778 [IRF4], RORC and RORA.
TGFB1 activates TGFBR1/TGFBR2.
TGFBR1/TGFBR2 activates SMAD2/SMAD3/SMAD4.
SMAD2/SMAD3/SMAD4 induces expression of RORC, RORA and IL23R/IL12RB1.
IL21 activates the complex of JAK1/JAK3 + IL21R/IL2RG.
IL6 activates the complex of JAK1/JAK2 + IL6R/IL6ST.
IL23A activates the complex of JAK2 + TYK2 + IL23R/IL12RB1.
IL21R/IL2RG activates STAT3.
STAT3 induces expression of RORC, RORA, HIF1A, IL23R/IL12RB1, IL17A, IL17F, IL21 and IL22.
IL6R/IL6ST activates STAT3.
IL23R/IL12RB1 activates STAT3.
CD4 binds LCK.
LCK activates ZAP70.
ZAP70 activates LAT.
LAT activates PLCG1.
LAT indirectly activates MAPK1/MAPK3, MAPK14 group and MAPK8/MAPK9/MAPK10.
PLCG1 activates D-myo-Inositol 1,4,5-trisphosphate and Diacylglycerol.
Diacylglycerol activates PRKCQ.
MAPK14 group activates JUN by phosphorylation.
MAPK1/MAPK3 activates FOS by phosphorylation.
MAPK8/MAPK9/MAPK10 activates JUN by phosphorylation.
Calcium cation activates PPP3CC group (PPP3CC, PPP3CB, PPP3CA, PPP3R2, PPP3R1).
PPP3CC group activates NFATC2/NFATC1/NFATC3 by dephosphorylation.
NFATC2/NFATC1/NFATC3 induces expression of IL17A, IL17F, IL21 and IL22.
The complex of HSP90AA1/HSP90AB1/101690116 [HSP90A] + AHR indirectly activates IL17A, IL17F, IL21 and IL22.
The complex of RORC + RORA induces expression of IL17A, IL17F, IL21 and IL22.
The complex of 101686008 [TRBV] + 101690739 [TRAV] + CD3E + CD3G + CD3D + CD247 binds ZAP70.
CHUK/IKBKB/IKBKG phosphorylates NFKBIB/NFKBIA/NFKBIE.
IL4 activates the complex of JAK1/JAK3 + IL4R/IL2RG.
IL4R/IL2RG activates STAT6.
STAT6 induces expression of GATA3.
GATA3 represses expression of RORC.
IL27/EBI3 activates the complex of IL27RA + JAK1/JAK2 + TYK2.
IFNG activates the complex of JAK1/JAK2 + IFNGR1/IFNGR2.
IL27RA activates STAT1.
STAT1 induces expression of TBX21.
IFNGR1/IFNGR2 activates STAT1.
TBX21 inhibits RUNX1.
RUNX1 induces expression of RORC.
SMAD2/SMAD3/SMAD4 induces expression of FOXP3.
IL2 activates the complex of JAK1/JAK3 + IL2RA/IL2RB/IL2RG.
Retinoate indirectly activates the complex of RARA + RXRA/RXRB/RXRG.
The complex of RARA + RXRA/RXRB/RXRG induces expression of FOXP3.
IL2RA/IL2RB/IL2RG activates STAT5A/STAT5B.
STAT5A/STAT5B induces expression of FOXP3.
FOXP3 binds RUNX1.
FOXP3 inhibits RORC.
RORC induces expression of IL17A, IL17F, IL21 and IL22.

Genes:
PLCG1 (101685356): 1-phosphatidylinositol 4,5-bisphosphate phosphodiesterase gamma-1 isoform X1 [K01116; EC 3.1.4.11]
NFKB1 (101680542): nuclear factor NF-kappa-B p105 subunit isoform X1 [K02580]
NFKBIB (101679960): NF-kappa-B inhibitor beta isoform X1 [K02581]
HSP90AA1 (101676800): heat shock protein HSP 90-alpha [K04079]
HSP90AB1 (101685026): heat shock protein HSP 90-beta [K04079]
101690116: molecular chaperone HtpG [K04079]
PPP3CC (101675854): serine/threonine-protein phosphatase 2B catalytic subunit gamma isoform isoform X1 [K04348; EC 3.1.3.16]
PPP3CB (101675984): serine/threonine-protein phosphatase 2B catalytic subunit beta isoform isoform X1 [K04348; EC 3.1.3.16]
PPP3CA (101682554): serine/threonine-protein phosphatase 2B catalytic subunit alpha isoform isoform X1 [K04348; EC 3.1.3.16]
MAPK1 (101671073): mitogen-activated protein kinase 1 [K04371; EC 2.7.11.24]
MAPK3 (101679748): mitogen-activated protein kinase 3 [K04371; EC 2.7.11.24]
FOS (101685236): proto-oncogene c-Fos [K04379]
IL1R1 (101670524): interleukin-1 receptor type 1 [K04386]
TGFBR2 (101679858): TGF-beta receptor type-2 [K04388; EC 2.7.11.30]
MAPK8 (101672072): mitogen-activated protein kinase 8 isoform X1 [K04440; EC 2.7.11.24]
MAPK9 (101676423): mitogen-activated protein kinase 9 isoform X1 [K04440; EC 2.7.11.24]
MAPK10 (101681349): mitogen-activated protein kinase 10 isoform X1 [K04440; EC 2.7.11.24]
MAPK14 (101684009): mitogen-activated protein kinase 14 isoform X1 [K04441; EC 2.7.11.24]
MAPK13 (101684873): mitogen-activated protein kinase 13 isoform X1 [K04441; EC 2.7.11.24]
MAPK12 (101686271): mitogen-activated protein kinase 12 [K04441; EC 2.7.11.24]
MAPK11 (101692143): mitogen-activated protein kinase 11 isoform X1 [K04441; EC 2.7.11.24]
NFATC1 (101673044): nuclear factor of activated T-cells, cytoplasmic 1 isoform X1 [K04446]
JAK2 (101671881): tyrosine-protein kinase JAK2 [K04447; EC 2.7.10.2]
JUN (101680348): transcription factor AP-1 [K04448]
CHUK (101680658): inhibitor of nuclear factor kappa-B kinase subunit alpha isoform X1 [K04467; EC 2.7.11.10]
SMAD2 (101691860): mothers against decapentaplegic homolog 2 isoform X1 [K04500]
SMAD4 (101675099): mothers against decapentaplegic homolog 4 isoform X1 [K04501]
IL1B (101688006): interleukin-1 beta [K04519]
TGFBR1 (101671091): TGF-beta receptor type-1 [K04674; EC 2.7.11.30]
IFNG (101693741): interferon gamma [K04687]
STAT3 (101690716): signal transducer and activator of transcription 3 isoform X1 [K04692]
IL1RAP (101683223): interleukin-1 receptor accessory protein isoform X1 [K04723]
NFKBIA (101693829): NF-kappa-B inhibitor alpha [K04734]
RELA (101680239): transcription factor p65 [K04735]
IL6R (101676719): interleukin-6 receptor subunit alpha isoform X1 [K05055]
IL6ST (101691642): interleukin-6 receptor subunit beta [K05060]
IL12RB1 (101682913): interleukin-12 receptor subunit beta-1 [K05063]
IL23R (101691534): interleukin-23 receptor [K05065]
IL2RA (101683684): interleukin-2 receptor subunit alpha isoform X1 [K05068]
IL2RB (101674646): interleukin-2 receptor subunit beta isoform X1 [K05069]
IL2RG (101678968): cytokine receptor common subunit gamma [K05070]
IL4R (101671915): interleukin-4 receptor subunit alpha isoform X1 [K05071]
IL21R (101681500): interleukin 21 receptor [K05075]
IFNGR1 (101690491): interferon gamma receptor 1 [K05132]
IFNGR2 (101673958): interferon gamma receptor 2 isoform X1 [K05133]
IL6 (101671465): interleukin-6 [K05405]
IL23A (101687314): interleukin-23 subunit alpha isoform X1 [K05426]
IL2 (101674110): interleukin-2 [K05429]
IL4 (101686417): interleukin-4 [K05430]
IL21 (101672961): interleukin 21 [K05434]
IL22 (101693444): interleukin 22 [K05445]
IL17A (101672588): interleukin 17A [K05489]
IL17F (101672100): interleukin 17F [K05494]
LCK (101682422): tyrosine-protein kinase Lck [K05856; EC 2.7.10.2]
NFKBIE (101684737): NF-kappa-B inhibitor epsilon [K05872]
PPP3R2 (101675380): calcineurin subunit B type 2 [K06268]
PPP3R1 (101688800): calcineurin subunit B type 1 [K06268]
CD3D (101676392): T-cell surface glycoprotein CD3 delta chain [K06450]
CD3E (101676091): T-cell surface glycoprotein CD3 epsilon chain isoform X1 [K06451]
CD3G (101676687): T-cell surface glycoprotein CD3 gamma chain [K06452]
CD247 (101688570): T-cell surface glycoprotein CD3 zeta chain isoform X1 [K06453]
CD4 (101684487): T-cell surface glycoprotein CD4 isoform X1 [K06454]
101670362: MHC class II antigen [K06752]
101671551: MHC class II antigen [K06752]
101673877: MHC class II antigen [K06752]
101674777: MHC class II antigen [K06752]
101675687: MHC class II antigen [K06752]
101677272: MHC class II antigen [K06752]
101678035: MHC class II antigen [K06752]
101678178: MHC class II antigen [K06752]
101682907: MHC class II antigen [K06752]
101683191: MHC class II antigen [K06752]
101683501: MHC class II antigen [K06752]
101684722: MHC class II antigen [K06752]
101690706: MHC class II antigen [K06752]
101691795: MHC class II antigen [K06752]
101692125: MHC class II antigen [K06752]
106003441: MHC class II antigen [K06752]
MTOR (101676245): serine/threonine-protein kinase mTOR [K07203; EC 2.7.11.1]
IKBKB (101686932): inhibitor of nuclear factor kappa-B kinase subunit beta isoform X1 [K07209; EC 2.7.11.10]
IKBKG (101671648): NF-kappa-B essential modulator [K07210]
ZAP70 (101682004): tyrosine-protein kinase ZAP-70 isoform X5 [K07360; EC 2.7.10.2]
LAT (101691753): linker for activation of T-cells family member 1 [K07362]
HIF1A (101692645): hypoxia-inducible factor 1-alpha [K08268]
RUNX1 (101682300): runt-related transcription factor 1 isoform X1 [K08367]
RXRA (101685997): retinoic acid receptor RXR-alpha isoform X1 [K08524]
RXRB (101679943): retinoic acid receptor RXR-beta isoform X1 [K08525]
RXRG (101693923): retinoic acid receptor RXR-gamma isoform X1 [K08526]
RARA (101682641): retinoic acid receptor alpha isoform X1 [K08527]
RORA (101676815): nuclear receptor ROR-alpha [K08532]
RORC (101685091): nuclear receptor ROR-gamma isoform X1 [K08534]
AHR (101682526): aryl hydrocarbon receptor [K09093]
101672778: interferon regulatory factor 4 [K09445]
IRF4 (101691875): interferon regulatory factor 4 [K09445]
FOXP3 (101690558): forkhead box P3 [K10163]
TBX21 (101685037): T-box protein 21 [K10166]
101690739: T cell receptor alpha chain V region [K10784]
101686008: T-cell receptor beta chain V region [K10785]
JAK1 (101683109): tyrosine-protein kinase JAK1 [K11217; EC 2.7.10.2]
JAK3 (101687161): tyrosine-protein kinase JAK3 isoform X1 [K11218; EC 2.7.10.2]
TYK2 (101679837): non-receptor tyrosine-protein kinase TYK2 isoform X2 [K11219; EC 2.7.10.2]
STAT1 (101686596): signal transducer and activator of transcription 1-alpha/beta [K11220]
STAT5A (101691575): signal transducer and activator of transcription 5A isoform X1 [K11223]
STAT5B (101692423): signal transducer and activator of transcription 5B isoform X2 [K11224]
STAT6 (101676980): signal transducer and activator of transcription 6 [K11225]
TGFB1 (101670127): transforming growth factor beta-1 isoform X1 [K13375]
NFATC2 (101672676): nuclear factor of activated T-cells, cytoplasmic 2 isoform X1 [K17332]
NFATC3 (101676370): nuclear factor of activated T-cells, cytoplasmic 3 isoform X1 [K17333]
GATA3 (101690659): GATA-binding protein 3 [K17895]
PRKCQ (101686572): protein kinase C theta type isoform X2 [K18052; EC 2.7.11.13]
IL27RA (101683636): interleukin 27 receptor alpha [K19598]
IL27 (101686546): interleukin 27 subunit alpha [K22629]
SMAD3 (101677980): mothers against decapentaplegic homolog 3 isoform X1 [K23605]
EBI3 (101680849): interleukin 27 subunit beta [K24476]
